Regulon: Jcr4S05725.30 targets (part 1 of 3)
Species: Jatropha curcas
Database: PlantRegMap
Method: promoter scan with the factor's binding motif, no further support

Genes with the motif in their promoter (4402):
Jcr4S05482.10, Jcr4S04323.20, Jcr4S16059.20, Jcr4S11955.10, Jcr4S12782.10, Jcr4S04719.10, Jcr4S26828.10, Jcr4S20424.10, Jcr4S00033.100, Jcr4S00914.40, Jcr4S00356.100, Jcr4S06413.10, Jcr4S04240.30, Jcr4S15095.10, Jcr4S08819.10, Jcr4S18951.10, Jcr4S00491.50, Jcr4S04128.20, Jcr4S04209.10, Jcr4S07330.30, Jcr4S00402.60, Jcr4S04538.50, Jcr4S01188.70, Jcr4U33513.10, Jcr4S03235.50,
Jcr4U30610.10, Jcr4S06248.20, Jcr4S03199.10, Jcr4S02288.50, Jcr4S01675.30, Jcr4S03806.10, Jcr4S09631.20, Jcr4S18162.10, Jcr4S19792.20, Jcr4S02013.40, Jcr4S00067.30, Jcr4S13657.10, Jcr4S09191.10, Jcr4S13179.20, Jcr4U29424.10, Jcr4S20831.20, Jcr4S20885.30, Jcr4S03468.40, Jcr4S00067.70, Jcr4S00936.30, Jcr4S00003.60, Jcr4S28665.40, Jcr4S07212.20, Jcr4S26697.10, Jcr4S18274.10,
Jcr4S00982.90, Jcr4S27571.20, Jcr4S05162.10, Jcr4S00803.10, Jcr4S06577.10, Jcr4S00593.20, Jcr4S16423.10, Jcr4U29709.10, Jcr4S15880.30, Jcr4S26582.20, Jcr4S08875.10, Jcr4U30683.10, Jcr4S15102.10, Jcr4S02402.10, Jcr4S00940.20, Jcr4U30653.10, Jcr4S01518.30, Jcr4S02743.10, Jcr4S01416.50, Jcr4S07079.20, Jcr4S00438.10, Jcr4S23455.10, Jcr4S01749.60, Jcr4S00039.50, Jcr4S01012.20,
Jcr4S06238.30, Jcr4S00346.100, Jcr4S12339.20, Jcr4S03971.40, Jcr4S00910.50, Jcr4S13987.10, Jcr4U36389.10, Jcr4S21330.30, Jcr4S28536.10, Jcr4S12876.10, Jcr4S03166.20, Jcr4S00043.120, Jcr4S27460.10, Jcr4S00409.60, Jcr4S05799.20, Jcr4S00376.40, Jcr4S13882.20, Jcr4S03870.30, Jcr4U34937.10, Jcr4S00003.430, Jcr4S11112.10, Jcr4S00386.40, Jcr4U36679.10, Jcr4S00004.220, Jcr4S15719.20,
Jcr4S02326.30, Jcr4S01106.80, Jcr4S09423.20, Jcr4S21535.40, Jcr4S24576.10, Jcr4S21513.10, Jcr4S00622.70, Jcr4S07174.10, Jcr4U32243.10, Jcr4S05130.40, Jcr4S02124.10, Jcr4S24671.10, Jcr4S02781.50, Jcr4S08473.50, Jcr4S01823.40, Jcr4S00578.90, Jcr4S02878.10, Jcr4S21344.30, Jcr4U38568.10, Jcr4S11190.30, Jcr4S04398.50, Jcr4S05602.20, Jcr4S21860.10, Jcr4S06491.40, Jcr4S04797.10,
Jcr4S12602.20, Jcr4U29620.20, Jcr4S20525.10, Jcr4U38919.10, Jcr4S05238.50, Jcr4S00210.20, Jcr4S20310.20, Jcr4S00335.90, Jcr4S13706.20, Jcr4S05956.10, Jcr4S08271.20, Jcr4S06385.10, Jcr4S01052.40, Jcr4S24070.40, Jcr4S02041.30, Jcr4S11847.30, Jcr4S07693.20, Jcr4S16980.20, Jcr4S00988.100, Jcr4U31182.10, Jcr4S06130.20, Jcr4U33332.10, Jcr4S28162.10, Jcr4S00219.70, Jcr4S03019.60,
Jcr4S13815.40, Jcr4S01116.80, Jcr4S08252.10, Jcr4U31180.20, Jcr4S13148.10, Jcr4S09103.20, Jcr4S14196.10, Jcr4S01483.20, Jcr4S00458.180, Jcr4S00031.10, Jcr4U34388.10, Jcr4S01171.60, Jcr4S01719.10, Jcr4S04879.10, Jcr4U33767.10, Jcr4S01391.10, Jcr4S02822.20, Jcr4S16669.40, Jcr4S09496.40, Jcr4S13934.10, Jcr4S00409.140, Jcr4S01682.50, Jcr4S25753.10, Jcr4S05417.10, Jcr4S20263.30,
Jcr4S00872.20, Jcr4S08625.10, Jcr4S03552.30, Jcr4S09111.20, Jcr4S00081.60, Jcr4S13851.30, Jcr4S19304.10, Jcr4U34295.10, Jcr4S06310.10, Jcr4S07767.10, Jcr4S26544.10, Jcr4S21168.30, Jcr4S00859.30, Jcr4S08221.20, Jcr4S00291.80, Jcr4S26663.10, Jcr4S21405.30, Jcr4U34526.10, Jcr4S03438.30, Jcr4S00137.90, Jcr4S20292.10, Jcr4S26381.20, Jcr4U36776.10, Jcr4S22575.10, Jcr4S01832.20,
Jcr4S04616.10, Jcr4S04971.20, Jcr4S02369.60, Jcr4S16328.10, Jcr4S15965.20, Jcr4S05357.10, Jcr4S00008.360, Jcr4U30004.10, Jcr4S28552.10, Jcr4S20217.10, Jcr4S08728.10, Jcr4U30756.20, Jcr4S26164.30, Jcr4S01214.40, Jcr4S20657.10, Jcr4S10846.20, Jcr4U33352.10, Jcr4S01663.10, Jcr4S02189.40, Jcr4S14188.10, Jcr4S05166.30, Jcr4S13325.20, Jcr4S04944.20, Jcr4S15979.10, Jcr4S07913.20,
Jcr4S28474.10, Jcr4S03687.10, Jcr4S05579.40, Jcr4S04057.20, Jcr4U32514.10, Jcr4S06194.10, Jcr4S00628.100, Jcr4S15949.30, Jcr4S24862.10, Jcr4S04097.10, Jcr4S14443.10, Jcr4S12747.10, Jcr4S10537.10, Jcr4S12667.20, Jcr4S00528.40, Jcr4S00126.60, Jcr4U31898.20, Jcr4U30966.10, Jcr4S04506.10, Jcr4S00616.110, Jcr4S04389.60, Jcr4S23487.10, Jcr4S00202.210, Jcr4S02132.30, Jcr4S03417.10,
Jcr4S28652.30, Jcr4S00005.310, Jcr4S21042.10, Jcr4S13567.20, Jcr4S21263.10, Jcr4S16027.20, Jcr4U29020.20, Jcr4S01584.30, Jcr4S01323.30, Jcr4S01514.40, Jcr4S07060.30, Jcr4S01850.80, Jcr4S11252.10, Jcr4S00092.80, Jcr4S00345.10, Jcr4S15788.10, Jcr4S00608.90, Jcr4S00626.10, Jcr4S00092.10, Jcr4S00126.30, Jcr4U28931.30, Jcr4S00329.40, Jcr4S00076.10, Jcr4S00247.130, Jcr4S04684.30,
Jcr4S09110.20, Jcr4S01492.20, Jcr4S12894.30, Jcr4S14966.10, Jcr4S01714.20, Jcr4S00700.50, Jcr4S00364.70, Jcr4S26892.20, Jcr4S01312.40, Jcr4S01408.30, Jcr4S19788.10, Jcr4S11089.20, Jcr4S12801.10, Jcr4S00402.50, Jcr4S01269.70, Jcr4S00030.40, Jcr4S04323.10, Jcr4S00102.100, Jcr4S00660.50, Jcr4S00264.20, Jcr4S17358.10, Jcr4S03294.10, Jcr4S26002.10, Jcr4S01431.30, Jcr4S00322.20,
Jcr4S13767.10, Jcr4S01291.80, Jcr4S08738.10, Jcr4S08923.10, Jcr4S15880.20, Jcr4S18076.10, Jcr4S01752.120, Jcr4S00529.100, Jcr4S01796.50, Jcr4S00090.40, Jcr4S00066.200, Jcr4S17004.10, Jcr4S16651.20, Jcr4S17244.30, Jcr4S06663.10, Jcr4S07369.20, Jcr4S21177.10, Jcr4S00108.230, Jcr4S06076.30, Jcr4U32044.10, Jcr4S28263.10, Jcr4S00505.10, Jcr4S00329.70, Jcr4S01567.30, Jcr4S14422.30,
Jcr4S06887.10, Jcr4S11539.10, Jcr4S16836.10, Jcr4S08110.30, Jcr4S00431.70, Jcr4U36604.10, Jcr4S00215.40, Jcr4S02093.10, Jcr4S05494.10, Jcr4S07545.10, Jcr4S00329.60, Jcr4S26630.20, Jcr4S03697.10, Jcr4S00378.100, Jcr4S04583.30, Jcr4S09150.20, Jcr4S01794.20, Jcr4S00082.20, Jcr4S06379.20, Jcr4S25776.20, Jcr4U31937.10, Jcr4S13063.30, Jcr4S09110.10, Jcr4S08908.10, Jcr4S27917.20,
Jcr4S04873.40, Jcr4S27373.20, Jcr4S08370.20, Jcr4S02962.20, Jcr4S27117.10, Jcr4S03363.50, Jcr4S00005.110, Jcr4S03859.20, Jcr4S01164.50, Jcr4S02729.30, Jcr4S02025.20, Jcr4S12981.10, Jcr4S00576.40, Jcr4S16453.10, Jcr4U33213.10, Jcr4U28830.10, Jcr4S01376.40, Jcr4S02603.40, Jcr4S05826.10, Jcr4S00230.70, Jcr4S00072.130, Jcr4S15905.30, Jcr4S09363.20, Jcr4U31048.10, Jcr4S19410.20,
Jcr4S03114.10, Jcr4S13079.10, Jcr4S01816.40, Jcr4S09590.20, Jcr4S08997.40, Jcr4S02320.60, Jcr4S06184.10, Jcr4S08193.10, Jcr4S01676.40, Jcr4S02279.10, Jcr4S05095.10, Jcr4S03783.30, Jcr4S13767.50, Jcr4S03475.10, Jcr4S01932.20, Jcr4S01938.20, Jcr4U30765.20, Jcr4S03674.20, Jcr4S04259.10, Jcr4S02234.90, Jcr4S03357.20, Jcr4S01526.80, Jcr4U38190.10, Jcr4S05943.60, Jcr4S01616.20,
Jcr4U29829.10, Jcr4S06285.50, Jcr4S08327.40, Jcr4U29697.10, Jcr4S04311.20, Jcr4S13778.20, Jcr4U36763.10, Jcr4S02119.10, Jcr4S00715.20, Jcr4S13850.10, Jcr4S02310.30, Jcr4S19520.10, Jcr4S21060.10, Jcr4S00033.240, Jcr4S25880.10, Jcr4S01069.20, Jcr4S13806.40, Jcr4S00002.300, Jcr4S16616.10, Jcr4S01794.30, Jcr4S00522.10, Jcr4S11951.20, Jcr4S13055.10, Jcr4S00944.10, Jcr4S25481.20,
Jcr4S00435.60, Jcr4S06113.10, Jcr4S13112.10, Jcr4S04973.20, Jcr4S13811.20, Jcr4S02652.70, Jcr4S14679.10, Jcr4S08322.20, Jcr4S17027.20, Jcr4S19553.20, Jcr4S15106.10, Jcr4S00772.20, Jcr4S03824.50, Jcr4S16560.50, Jcr4U30617.10, Jcr4S16615.50, Jcr4S01361.50, Jcr4S00007.90, Jcr4S00643.10, Jcr4S00344.50, Jcr4S27090.20, Jcr4S03297.20, Jcr4S00672.120, Jcr4S08052.30, Jcr4S21263.20,
Jcr4S00474.30, Jcr4S06868.30, Jcr4S17014.20, Jcr4S02438.10, Jcr4S00782.30, Jcr4S04457.20, Jcr4S02733.20, Jcr4S16182.20, Jcr4S00576.30, Jcr4S10928.10, Jcr4S02673.10, Jcr4S09490.40, Jcr4S09487.10, Jcr4S01879.50, Jcr4S06822.10, Jcr4S00198.60, Jcr4S03105.10, Jcr4S21302.10, Jcr4S13189.50, Jcr4U31564.10, Jcr4U28813.10, Jcr4S08087.20, Jcr4S27087.20, Jcr4S08040.20, Jcr4S13172.50,
Jcr4S00408.20, Jcr4S00328.130, Jcr4S01527.10, Jcr4S10341.10, Jcr4U31847.10, Jcr4S03927.10, Jcr4S10955.10, Jcr4S07907.10, Jcr4S08781.10, Jcr4S20588.10, Jcr4U29906.10, Jcr4S03729.30, Jcr4S00011.190, Jcr4S04975.50, Jcr4S00216.10, Jcr4U38630.10, Jcr4S00164.10, Jcr4S00150.150, Jcr4S11507.30, Jcr4S00044.10, Jcr4S14729.20, Jcr4S09283.20, Jcr4S08005.20, Jcr4S26127.10, Jcr4S13234.20,
Jcr4S20415.10, Jcr4S00898.40, Jcr4U30777.10, Jcr4S01231.30, Jcr4S00149.30, Jcr4S06996.30, Jcr4S08790.10, Jcr4S20530.20, Jcr4S27539.40, Jcr4S09802.20, Jcr4S00168.160, Jcr4S15017.10, Jcr4S26865.20, Jcr4S21254.20, Jcr4S00542.70, Jcr4S00350.20, Jcr4S00680.110, Jcr4U31025.20, Jcr4U30887.10, Jcr4S25262.10, Jcr4S04250.30, Jcr4S03995.30, Jcr4S12927.10, Jcr4S03965.10, Jcr4S00304.40,
Jcr4U31035.10, Jcr4S19367.10, Jcr4S00730.100, Jcr4S20522.20, Jcr4U30127.10, Jcr4S02269.10, Jcr4S12182.10, Jcr4U29391.20, Jcr4S02637.10, Jcr4S07621.10, Jcr4S00848.80, Jcr4U29046.10, Jcr4S19245.10, Jcr4S00090.90, Jcr4S16375.10, Jcr4S20399.10, Jcr4S15864.20, Jcr4S00021.120, Jcr4S02000.20, Jcr4S16047.20, Jcr4U30601.10, Jcr4S00297.80, Jcr4S01319.20, Jcr4S02129.30, Jcr4S00488.40,
Jcr4U32014.10, Jcr4S05298.10, Jcr4S05403.10, Jcr4S07263.30, Jcr4S25492.10, Jcr4S23559.10, Jcr4S13323.40, Jcr4S02900.30, Jcr4S00241.40, Jcr4S04344.60, Jcr4S09777.30, Jcr4S00771.30, Jcr4S00008.420, Jcr4S04656.20, Jcr4S06806.20, Jcr4S01779.20, Jcr4S16109.20, Jcr4S05662.40, Jcr4S02615.20, Jcr4S13693.10, Jcr4S00137.160, Jcr4S00240.30, Jcr4S00982.150, Jcr4S26617.20, Jcr4S08021.10,
Jcr4U30654.20, Jcr4U29686.10, Jcr4S16994.20, Jcr4U33487.10, Jcr4S16994.30, Jcr4S00327.50, Jcr4S24174.10, Jcr4S20553.10, Jcr4S00094.110, Jcr4S28039.10, Jcr4S10670.10, Jcr4S21567.30, Jcr4S04435.40, Jcr4S26056.10, Jcr4S10290.20, Jcr4U30967.10, Jcr4S11469.20, Jcr4S04511.30, Jcr4S05879.10, Jcr4S11014.20, Jcr4S02169.40, Jcr4S01810.30, Jcr4S28521.10, Jcr4S07148.20, Jcr4S24804.10,
Jcr4U33553.10, Jcr4S00288.70, Jcr4U35770.10, Jcr4S17450.10, Jcr4S08207.20, Jcr4S00167.190, Jcr4S21600.20, Jcr4S09551.10, Jcr4S01270.50, Jcr4U29102.10, Jcr4S06329.10, Jcr4S00431.20, Jcr4S05471.20, Jcr4S18848.10, Jcr4S06921.30, Jcr4S16403.20, Jcr4S01349.30, Jcr4S00649.80, Jcr4S03074.10, Jcr4S09054.10, Jcr4S16059.10, Jcr4S06012.10, Jcr4S06478.20, Jcr4U28892.20, Jcr4S10091.10,
Jcr4S05502.10, Jcr4S03494.10, Jcr4U29015.20, Jcr4S08037.20, Jcr4S02291.30, Jcr4S01538.20, Jcr4S00346.30, Jcr4S02263.20, Jcr4U30584.10, Jcr4S01835.10, Jcr4S00496.50, Jcr4S09348.20, Jcr4S14705.10, Jcr4S03996.20, Jcr4U31212.10, Jcr4S00049.140, Jcr4S02992.40, Jcr4S00858.70, Jcr4U34309.10, Jcr4S00575.60, Jcr4S01994.40, Jcr4S00014.110, Jcr4S00468.110, Jcr4S01038.60, Jcr4S10927.30,
Jcr4S03575.10, Jcr4S08834.10, Jcr4U29371.10, Jcr4S06616.20, Jcr4S13891.10, Jcr4S01818.80, Jcr4S06025.30, Jcr4U30358.10, Jcr4S03701.20, Jcr4S18378.20, Jcr4U31973.10, Jcr4S04358.10, Jcr4S10244.10, Jcr4S03659.20, Jcr4S11491.20, Jcr4S04300.10, Jcr4S14310.20, Jcr4U34570.10, Jcr4S28097.10, Jcr4S11738.20, Jcr4S00205.160, Jcr4S00028.190, Jcr4S11886.30, Jcr4S16852.10, Jcr4S22672.10,
Jcr4U29020.10, Jcr4S27142.10, Jcr4S01147.20, Jcr4S01793.10, Jcr4S01777.10, Jcr4S07981.20, Jcr4S09600.20, Jcr4S00785.110, Jcr4S00079.130, Jcr4S03384.30, Jcr4S02543.10, Jcr4S12978.20, Jcr4S20097.10, Jcr4S03613.20, Jcr4S16085.10, Jcr4S25986.10, Jcr4S03448.30, Jcr4S01424.10, Jcr4S04487.10, Jcr4U35575.10, Jcr4S06784.30, Jcr4U35651.20, Jcr4S23079.20, Jcr4S11591.50, Jcr4S00150.190,
Jcr4S11531.10, Jcr4S04722.20, Jcr4S00605.40, Jcr4S08408.10, Jcr4S05004.20, Jcr4S01276.170, Jcr4S03126.10, Jcr4S06534.10, Jcr4S06942.10, Jcr4S01769.30, Jcr4S16567.10, Jcr4S00079.120, Jcr4S12236.10, Jcr4S09847.10, Jcr4S09622.50, Jcr4S02938.30, Jcr4U28802.10, Jcr4U28989.30, Jcr4S02940.20, Jcr4S00340.130, Jcr4S16178.30, Jcr4S11325.30, Jcr4S12776.10, Jcr4S01181.50, Jcr4S00004.140,
Jcr4S28314.20, Jcr4U29080.10, Jcr4S16739.30, Jcr4U33186.10, Jcr4S01105.10, Jcr4S12558.10, Jcr4S19070.10, Jcr4S16959.20, Jcr4U38708.10, Jcr4S00435.20, Jcr4S01129.30, Jcr4S05595.30, Jcr4S21287.20, Jcr4S01465.30, Jcr4S28320.10, Jcr4S16387.30, Jcr4S00080.50, Jcr4S09658.30, Jcr4S09689.20, Jcr4S13532.30, Jcr4S13793.30, Jcr4U32623.10, Jcr4S28424.10, Jcr4S01016.10, Jcr4S04650.20,
Jcr4S03953.10, Jcr4S12983.20, Jcr4S00924.20, Jcr4S13888.30, Jcr4S01118.60, Jcr4S01570.20, Jcr4S01124.80, Jcr4S13362.10, Jcr4S08258.20, Jcr4U32642.10, Jcr4S07023.40, Jcr4U29398.10, Jcr4S05098.10, Jcr4S26913.20, Jcr4U29880.20, Jcr4S02614.20, Jcr4S26716.20, Jcr4U31733.10, Jcr4U30239.10, Jcr4S00098.130, Jcr4U30985.20, Jcr4S09874.20, Jcr4S02849.20, Jcr4S16969.20, Jcr4S00402.20,
Jcr4S21000.20, Jcr4S06450.20, Jcr4S01099.20, Jcr4U32593.10, Jcr4S26415.10, Jcr4S07572.10, Jcr4S07358.30, Jcr4S02947.10, Jcr4S00449.20, Jcr4U31046.10, Jcr4S13922.10, Jcr4S03195.40, Jcr4S24290.30, Jcr4S00898.30, Jcr4S16863.30, Jcr4U30994.10, Jcr4S06081.40, Jcr4S02561.20, Jcr4U34300.10, Jcr4S00492.40, Jcr4S02801.20, Jcr4S28533.10, Jcr4S03396.40, Jcr4S10216.10, Jcr4S00699.90,
Jcr4S00139.60, Jcr4S05097.20, Jcr4S15943.30, Jcr4S00101.80, Jcr4U33657.10, Jcr4S06998.20, Jcr4U30993.20, Jcr4S00027.130, Jcr4S01113.20, Jcr4S01732.10, Jcr4S00594.30, Jcr4S03039.30, Jcr4S05257.10, Jcr4S04732.50, Jcr4S01602.20, Jcr4U29086.10, Jcr4S01322.80, Jcr4S00524.100, Jcr4S19040.10, Jcr4S11457.10, Jcr4S00037.100, Jcr4S00122.200, Jcr4S04834.10, Jcr4S01779.10, Jcr4S06473.20,
Jcr4S05283.30, Jcr4S11334.10, Jcr4S21443.10, Jcr4S09632.20, Jcr4S05466.40, Jcr4S10768.10, Jcr4S01029.30, Jcr4S00067.140, Jcr4S06348.50, Jcr4S11821.10, Jcr4U37579.10, Jcr4S00256.20, Jcr4S00126.10, Jcr4S01405.70, Jcr4S04071.10, Jcr4S08012.20, Jcr4S02794.30, Jcr4S00655.50, Jcr4S19906.30, Jcr4S28603.10, Jcr4U29459.10, Jcr4S04391.10, Jcr4S16111.10, Jcr4S00545.80, Jcr4S00544.40,
Jcr4S13813.30, Jcr4S07215.60, Jcr4S04776.10, Jcr4S01003.90, Jcr4S04684.10, Jcr4S06315.50, Jcr4S01784.40, Jcr4S16651.10, Jcr4S03752.10, Jcr4S00207.10, Jcr4S28119.20, Jcr4S13619.20, Jcr4S10077.10, Jcr4S03818.40, Jcr4S06315.40, Jcr4S08284.10, Jcr4S00227.100, Jcr4U28952.20, Jcr4U33421.10, Jcr4S07883.10, Jcr4S11831.10, Jcr4S02159.20, Jcr4S05769.10, Jcr4S02168.10, Jcr4S18400.10,
Jcr4U29443.30, Jcr4S07948.10, Jcr4S08262.10, Jcr4S09377.20, Jcr4S00381.70, Jcr4S00798.70, Jcr4S08321.20, Jcr4S02379.10, Jcr4S11516.30, Jcr4U32151.10, Jcr4U28880.20, Jcr4S12511.10, Jcr4S00856.60, Jcr4S01283.10, Jcr4S28466.10, Jcr4S00688.90, Jcr4S17024.10, Jcr4S02510.20, Jcr4S03020.30, Jcr4S08005.10, Jcr4S02983.10, Jcr4S03959.50, Jcr4S27091.10, Jcr4S27328.10, Jcr4S08097.20,
Jcr4S01635.30, Jcr4S16594.10, Jcr4S23363.10, Jcr4S00933.10, Jcr4U34588.10, Jcr4S01856.10, Jcr4S10516.10, Jcr4S09589.20, Jcr4S00326.40, Jcr4S03342.80, Jcr4U29528.10, Jcr4S05106.30, Jcr4S20015.20, Jcr4S00606.30, Jcr4S08315.30, Jcr4S10036.10, Jcr4S04812.20, Jcr4S03147.20, Jcr4S00537.60, Jcr4S16291.10, Jcr4S03221.20, Jcr4S03558.20, Jcr4S03847.60, Jcr4S02785.30, Jcr4S01018.20,
Jcr4S04722.30, Jcr4U34724.10, Jcr4S02722.10, Jcr4S22921.10, Jcr4S09442.60, Jcr4S14191.10, Jcr4S28458.10, Jcr4S08836.10, Jcr4S00512.70, Jcr4U29923.10, Jcr4S03335.50, Jcr4S02568.10, Jcr4S00285.20, Jcr4S07425.20, Jcr4S06706.10, Jcr4S07738.10, Jcr4S04194.20, Jcr4S10340.10, Jcr4S02300.10, Jcr4S02485.10, Jcr4S07711.10, Jcr4S21137.10, Jcr4S05657.10, Jcr4U34294.10, Jcr4S08203.20,
Jcr4S00835.30, Jcr4S20175.10, Jcr4U30668.10, Jcr4U35091.10, Jcr4S07024.10, Jcr4S20583.20, Jcr4S02701.20, Jcr4S16431.30, Jcr4S01547.20, Jcr4S03201.20, Jcr4S02506.10, Jcr4U30916.30, Jcr4S13694.20, Jcr4U30279.10, Jcr4S02940.70, Jcr4S13079.20, Jcr4S02411.50, Jcr4S02256.80, Jcr4S01070.40, Jcr4S00025.190, Jcr4S19926.10, Jcr4S01505.50, Jcr4S01326.10, Jcr4S21275.30, Jcr4S01274.70,
Jcr4U31036.20, Jcr4U30521.10, Jcr4S01813.40, Jcr4S00077.160, Jcr4S04787.10, Jcr4S02751.70, Jcr4S15320.20, Jcr4S06291.20, Jcr4S16601.40, Jcr4S07124.20, Jcr4S01618.10, Jcr4S03847.50, Jcr4S00851.50, Jcr4S11085.10, Jcr4S05451.40, Jcr4S09472.10, Jcr4S00619.120, Jcr4S02617.10, Jcr4S04191.10, Jcr4S13352.30, Jcr4S12122.10, Jcr4S08207.30, Jcr4S09774.10, Jcr4S01557.20, Jcr4S20261.10,
Jcr4S14820.10, Jcr4S09356.40, Jcr4S02275.50, Jcr4S00344.20, Jcr4S07225.30, Jcr4S00005.300, Jcr4S01682.20, Jcr4S00449.60, Jcr4S24999.10, Jcr4S14272.10, Jcr4S26863.30, Jcr4S16881.30, Jcr4S15930.10, Jcr4S19569.10, Jcr4S00466.120, Jcr4S04041.40, Jcr4S18581.10, Jcr4S00215.110, Jcr4S14809.10, Jcr4S17038.10, Jcr4S01156.90, Jcr4S04101.20, Jcr4S13027.10, Jcr4S09728.50, Jcr4S18244.10,
Jcr4S16026.20, Jcr4S00865.30, Jcr4S10156.10, Jcr4S11461.30, Jcr4S04537.10, Jcr4S05822.20, Jcr4S12202.10, Jcr4S08249.20, Jcr4S02654.10, Jcr4U29179.30, Jcr4S05175.30, Jcr4S03895.20, Jcr4S10963.60, Jcr4S07479.20, Jcr4S05415.10, Jcr4S03491.20, Jcr4S26685.10, Jcr4S00532.70, Jcr4S03420.60, Jcr4S11196.20, Jcr4S04617.30, Jcr4S02955.20, Jcr4S00396.40, Jcr4S11093.40, Jcr4S05943.70,
Jcr4S03069.30, Jcr4S01398.80, Jcr4S13394.20, Jcr4U30897.10, Jcr4S00674.30, Jcr4U32913.10, Jcr4S12859.40, Jcr4S09839.20, Jcr4U31082.30, Jcr4U31513.10, Jcr4S08218.30, Jcr4S00661.40, Jcr4S04462.60, Jcr4S02009.30, Jcr4S05727.40, Jcr4S10787.10, Jcr4S00005.20, Jcr4S00021.350, Jcr4S28224.10, Jcr4S00555.50, Jcr4S02266.20, Jcr4S03520.30, Jcr4S04770.20, Jcr4S00128.120, Jcr4S01977.10,
Jcr4U34374.10, Jcr4S06062.20, Jcr4S03006.10, Jcr4S14855.10, Jcr4S16080.20, Jcr4U35337.10, Jcr4U31273.20, Jcr4S03483.10, Jcr4S04215.50, Jcr4S01000.40, Jcr4S20276.20, Jcr4S26944.20, Jcr4S03536.10, Jcr4S05250.20, Jcr4S02861.40, Jcr4S04739.40, Jcr4S03458.30, Jcr4U34936.20, Jcr4S01111.20, Jcr4U30759.10, Jcr4S21687.10, Jcr4S06094.20, Jcr4U29344.10, Jcr4S13171.20, Jcr4S00725.30,
Jcr4U28903.20, Jcr4S03810.50, Jcr4S15149.10, Jcr4S16376.10, Jcr4S20265.10, Jcr4S17057.20, Jcr4S07837.10, Jcr4S20415.20, Jcr4S04479.20, Jcr4S00328.30, Jcr4S00460.40, Jcr4S09397.10, Jcr4S20278.10, Jcr4S01820.30, Jcr4S03224.50, Jcr4S03762.50, Jcr4S08234.10, Jcr4S06639.30, Jcr4S02069.20, Jcr4S01774.50, Jcr4S06898.60, Jcr4S28333.10, Jcr4S01087.60, Jcr4S08052.40, Jcr4S08230.20,
Jcr4S00865.70, Jcr4S09855.10, Jcr4S17027.10, Jcr4S03557.50, Jcr4S11046.30, Jcr4S03646.30, Jcr4U28871.30, Jcr4S16481.50, Jcr4S01379.60, Jcr4S00796.10, Jcr4S20932.20, Jcr4S13170.40, Jcr4U34707.10, Jcr4U33520.10, Jcr4S01704.20, Jcr4S27783.10, Jcr4S16181.10, Jcr4S00154.10, Jcr4S00591.40, Jcr4S06975.50, Jcr4S22172.10, Jcr4S07282.10, Jcr4S02659.10, Jcr4S05415.20, Jcr4S00866.70,
Jcr4S02411.10, Jcr4S00329.100, Jcr4S04779.20, Jcr4S00002.390, Jcr4U32159.10, Jcr4S20853.30, Jcr4S16702.40, Jcr4U33168.10, Jcr4S05485.10, Jcr4S28245.10, Jcr4S26469.20, Jcr4S26060.10, Jcr4U34545.10, Jcr4S14076.10, Jcr4S06321.30, Jcr4S00661.100, Jcr4S07515.10, Jcr4S02765.20, Jcr4S19843.10, Jcr4S20426.20, Jcr4S01056.20, Jcr4S12014.10, Jcr4U32609.10, Jcr4S00072.20, Jcr4S07682.10,
Jcr4U29214.10, Jcr4S13545.20, Jcr4S01176.70, Jcr4S00191.70, Jcr4S16615.60, Jcr4U31689.10, Jcr4S04656.10, Jcr4U31060.10, Jcr4S19277.10, Jcr4S07006.20, Jcr4U29499.10, Jcr4S05089.10, Jcr4S00247.70, Jcr4S08969.20, Jcr4S02762.60, Jcr4S27551.20, Jcr4S02445.40, Jcr4U29419.20, Jcr4S03478.50, Jcr4S03789.10, Jcr4S00205.40, Jcr4S16882.10, Jcr4S09352.60, Jcr4S02300.20, Jcr4S02437.10,
Jcr4S08552.30, Jcr4S01359.10, Jcr4S02270.30, Jcr4U29489.20, Jcr4S25659.20, Jcr4U31082.40, Jcr4S04315.10, Jcr4U31905.10, Jcr4S26557.30, Jcr4S01232.20, Jcr4S03255.20, Jcr4S01927.50, Jcr4S12232.20, Jcr4S00011.110, Jcr4S03453.30, Jcr4U30589.10, Jcr4S01633.10, Jcr4S25961.10, Jcr4S27099.30, Jcr4S18751.10, Jcr4S10132.30, Jcr4S10637.10, Jcr4U34607.10, Jcr4S01886.60, Jcr4S00008.440,
Jcr4S16792.10, Jcr4S04088.20, Jcr4S16199.10, Jcr4S03332.20, Jcr4S10215.10, Jcr4S00065.190, Jcr4S00146.170, Jcr4S16891.10, Jcr4S00822.50, Jcr4S28375.20, Jcr4S14674.20, Jcr4S00739.30, Jcr4S00003.330, Jcr4S15819.20, Jcr4S02872.10, Jcr4S14330.10, Jcr4S07603.40, Jcr4S25840.20, Jcr4S01987.10, Jcr4S01456.10, Jcr4S02315.20, Jcr4S02510.30, Jcr4S03454.20, Jcr4S01394.20, Jcr4S02337.10,
Jcr4S01752.90, Jcr4S25758.10, Jcr4S03394.10, Jcr4S13087.30, Jcr4S13005.10, Jcr4S00192.90, Jcr4S28398.20, Jcr4S01059.40, Jcr4S01270.90, Jcr4S03351.30, Jcr4S04615.10, Jcr4S00424.90, Jcr4S00760.40, Jcr4S00129.60, Jcr4S21026.20, Jcr4U33392.10, Jcr4S16099.30, Jcr4S11673.20, Jcr4S09659.30, Jcr4S02719.30, Jcr4S07966.20, Jcr4S00306.30, Jcr4S00008.300, Jcr4S07665.10, Jcr4S03486.30,
Jcr4S07060.20, Jcr4S05156.10, Jcr4S00967.70, Jcr4S12978.10, Jcr4S04734.50, Jcr4S05579.30, Jcr4S05493.30, Jcr4S14702.10, Jcr4S05563.20, Jcr4S01707.10, Jcr4U30318.30, Jcr4S00079.30, Jcr4S00191.30, Jcr4U34999.10, Jcr4S28359.20, Jcr4S08059.10, Jcr4S04647.30, Jcr4S03406.40, Jcr4S13516.30, Jcr4S03297.30, Jcr4U34915.10, Jcr4S16086.20, Jcr4S16294.30, Jcr4S18666.10, Jcr4S26821.10,
Jcr4S19706.10, Jcr4S02549.30, Jcr4S04213.40, Jcr4U29439.10, Jcr4S08302.10, Jcr4U29290.20, Jcr4S11668.10, Jcr4S23308.10, Jcr4S06817.10, Jcr4S00831.20, Jcr4S07331.50, Jcr4S16243.20, Jcr4S01709.10, Jcr4S13395.10, Jcr4S02084.60, Jcr4U35624.10, Jcr4S00240.150, Jcr4S28183.10, Jcr4S05699.10, Jcr4S02764.10, Jcr4S12539.30, Jcr4S01653.60, Jcr4S03003.20, Jcr4S09864.40, Jcr4S12596.10,
Jcr4S06049.20, Jcr4U31087.10, Jcr4S02358.30, Jcr4S04311.30, Jcr4S27020.10, Jcr4S16052.30, Jcr4S02527.10, Jcr4S00805.10, Jcr4S26888.20, Jcr4S00893.50, Jcr4S08552.20, Jcr4S00292.20, Jcr4S00209.80, Jcr4S11405.20, Jcr4U29275.10, Jcr4S08880.10, Jcr4S04408.70, Jcr4S11583.20, Jcr4S00717.40, Jcr4S01962.90, Jcr4S27636.20, Jcr4U31024.10, Jcr4S05150.10, Jcr4U31498.10, Jcr4S00513.20,
Jcr4S13850.30, Jcr4S16726.30, Jcr4S10787.20, Jcr4S21119.10, Jcr4S08267.40, Jcr4S00005.180, Jcr4S00616.90, Jcr4S05379.30, Jcr4U36063.10, Jcr4S03398.40, Jcr4S20654.20, Jcr4S00273.140, Jcr4U33364.10, Jcr4S11410.30, Jcr4U35424.10, Jcr4S00290.80, Jcr4S04053.20, Jcr4S19357.10, Jcr4S09960.20, Jcr4S09267.20, Jcr4S00398.40, Jcr4S04197.10, Jcr4S16474.10, Jcr4S10660.10, Jcr4S27794.20,
Jcr4S07942.20, Jcr4S20804.20, Jcr4S17683.10, Jcr4S00844.20, Jcr4S05206.20, Jcr4S08031.50, Jcr4S11606.40, Jcr4S01414.80, Jcr4S16545.10, Jcr4S13460.20, Jcr4S00811.120, Jcr4S02521.40, Jcr4U30830.20, Jcr4S05714.20, Jcr4S01651.10, Jcr4S04920.10, Jcr4U35357.10, Jcr4S03406.70, Jcr4S02397.10, Jcr4S14000.10, Jcr4S06242.10, Jcr4S02595.10, Jcr4S03594.20, Jcr4S15588.10, Jcr4S08365.20,
Jcr4S05048.20, Jcr4S14810.10, Jcr4S05407.40, Jcr4S08504.10, Jcr4S02445.20, Jcr4S05431.10, Jcr4S02483.20, Jcr4S11280.10, Jcr4S09797.20, Jcr4S03772.40, Jcr4S26238.10, Jcr4S01533.10, Jcr4S00117.190, Jcr4S13058.10, Jcr4S09873.30, Jcr4S01474.60, Jcr4U34791.10, Jcr4U29780.10, Jcr4S03643.20, Jcr4S02532.30, Jcr4S08273.30, Jcr4S01529.70, Jcr4S26254.10, Jcr4S09315.30, Jcr4S20370.10,
Jcr4S04674.40, Jcr4U29105.20, Jcr4S12903.10, Jcr4S03851.40, Jcr4S00909.50, Jcr4S27908.10, Jcr4S11551.40, Jcr4S00513.70, Jcr4U28875.20, Jcr4S00083.10, Jcr4S00080.110, Jcr4S08193.30, Jcr4S13905.40, Jcr4U39001.10, Jcr4S00005.170, Jcr4S13194.40, Jcr4S00602.20, Jcr4S03023.20, Jcr4S15040.10, Jcr4S23724.10, Jcr4S02924.50, Jcr4S14235.10, Jcr4S09709.30, Jcr4S13783.20, Jcr4S03711.10,
Jcr4S07803.10, Jcr4S08252.30, Jcr4S25977.10, Jcr4S02039.50, Jcr4U29413.10, Jcr4U28932.20, Jcr4S18020.10, Jcr4S00340.110, Jcr4S24171.30, Jcr4U33948.10, Jcr4S00100.220, Jcr4S04380.20, Jcr4S26995.10, Jcr4U33694.10, Jcr4S00344.40, Jcr4S09715.10, Jcr4S20302.10, Jcr4S03772.30, Jcr4S12820.10, Jcr4S06252.30, Jcr4S02650.60, Jcr4S13149.10, Jcr4S01018.30, Jcr4S13220.20, Jcr4S13448.10
